Organism: Finegoldia magna ATCC 29328, genome GCF_000010185.1 (Tissierellia); 9 of 11 orthologous groups of one pathway present.

- ThiC, 4-amino-2-methyl-5-hydroxymethylpyrimidine (HMP) synthase ThiC (COG0422; EC 4.1.99.17): FMG_RS07510 (WP_012291083.1, 433 aa)
- ThiD, Hydroxymethylpyrimidine/phosphomethylpyrimidine kinase (COG0351; EC 2.7.1.49;EC 2.7.4.7): FMG_RS01115 (WP_012290229.1, 267 aa)
- ThiS, Sulfur carrier protein ThiS (COG2104): FMG_RS00335 (WP_002841746.1, 65 aa)
- ThiE, Thiamine monophosphate synthase (COG0352; EC 2.5.1.3): FMG_RS01120 (WP_012290230.1, 212 aa), FMG_RS02015 (WP_012290368.1, 214 aa)
- ThiI, Adenylyl- and sulfurtransferase ThiI (COG0301; EC 2.8.1.4): FMG_RS03050 (WP_002839266.1, 391 aa)
- ThiG, Thiazole synthase ThiGH, ThiG subunit (COG2022; EC 2.8.1.10): FMG_RS00325 (WP_002837839.1, 254 aa)
- ThiH, 2-iminoacetate synthase ThiH (COG1060; EC 4.1.99.19): FMG_RS00320 (WP_012290145.1, 384 aa)
- ThiM, Hydroxyethylthiazole kinase (COG2145; EC 2.7.1.50): FMG_RS02010 (WP_012290367.1, 268 aa)
- ThiN, Thiamine pyrophosphokinase (COG1564; EC 2.7.6.2): FMG_RS03645 (WP_002838197.1, 210 aa)
Not found in this genome: ThiL (COG0611), ThiR (COG1992)

Pathway or system: Thiamine biosynthesis.
